Thiamine diphosphate biosynthesis in Parapedobacter composti

Class: Cofactor biosynthesis. Proteins placed by automatic annotation (unreviewed entries).

Sub-pathway: 4-methyl-5-(2-phosphoethyl)-thiazole from 5-(2-hydroxyethyl)-4-methylthiazole
Step 1 of 1: hydroxyethylthiazole kinase (EC 2.7.1.50). Genes: thiM (SAMN05421747_10759, A0A1I1HQR5)
  5-(2-hydroxyethyl)-4-methylthiazole + ATP = 4-methyl-5-(2-phosphooxyethyl)-thiazole + ADP + H(+) [RHEA:24212]

Sub-pathway: thiamine phosphate from 4-amino-2-methyl-5-diphosphomethylpyrimidine and 4-methyl-5-(2-phosphoethyl)-thiazole
Step 1 of 1: thiamine phosphate synthase (EC 2.5.1.3). Genes: thiE (SAMN05421747_10758, A0A1I1HVY7)
  2-[(2R,5Z)-2-carboxy-4-methylthiazol-5(2H)-ylidene]ethyl phosphate + 4-amino-2-methyl-5-(diphosphooxymethyl)pyrimidine + 2 H(+) = thiamine phosphate + CO2 + diphosphate [RHEA:47844]
  2-(2-carboxy-4-methylthiazol-5-yl)ethyl phosphate + 4-amino-2-methyl-5-(diphosphooxymethyl)pyrimidine + 2 H(+) = thiamine phosphate + CO2 + diphosphate [RHEA:47848]
  4-methyl-5-(2-phosphooxyethyl)-thiazole + 4-amino-2-methyl-5-(diphosphooxymethyl)pyrimidine + H(+) = thiamine phosphate + diphosphate [RHEA:22328]

Sub-pathway: thiamine diphosphate from thiamine phosphate
Step 1 of 1: thiamine-phosphate kinase (EC 2.7.4.16). Genes: thiL (SAMN05421747_10384, A0A1I1FUF2)
  thiamine phosphate + ATP = thiamine diphosphate + ADP [RHEA:15913]

Not placed at a step:
Member: phosphomethylpyrimidine synthase (EC 4.1.99.17). Genes: thiC (SAMN05421747_10140, A0A1I1DYE0)
  5-amino-1-(5-phospho-beta-D-ribosyl)imidazole + S-adenosyl-L-methionine = 4-amino-2-methyl-5-(phosphooxymethyl)pyrimidine + CO + 5'-deoxyadenosine + formate + L-methionine + 3 H(+) [RHEA:24840]
Member: thiazole synthase (EC 2.8.1.10); thiamine phosphate synthase (EC 2.5.1.3). Genes: thiE (SAMN05421747_10142, A0A1I1DTM2)
  [ThiS sulfur-carrier protein]-C-terminal-Gly-aminoethanethioate + 2-iminoacetate + 1-deoxy-D-xylulose 5-phosphate = [ThiS sulfur-carrier protein]-C-terminal Gly-Gly + 2-[(2R,5Z)-2-carboxy-4-methylthiazol-5(2H)-ylidene]ethyl phosphate + 2 H2O + H(+) [RHEA:26297]
  2-[(2R,5Z)-2-carboxy-4-methylthiazol-5(2H)-ylidene]ethyl phosphate + 4-amino-2-methyl-5-(diphosphooxymethyl)pyrimidine + 2 H(+) = thiamine phosphate + CO2 + diphosphate [RHEA:47844]
  4-methyl-5-(2-phosphooxyethyl)-thiazole + 4-amino-2-methyl-5-(diphosphooxymethyl)pyrimidine + H(+) = thiamine phosphate + diphosphate [RHEA:22328]
  2-(2-carboxy-4-methylthiazol-5-yl)ethyl phosphate + 4-amino-2-methyl-5-(diphosphooxymethyl)pyrimidine + 2 H(+) = thiamine phosphate + CO2 + diphosphate [RHEA:47848]
Member: aminopyrimidine aminohydrolase (EC 3.5.99.2). Genes: SAMN05421747_10756 (A0A1I1HPS4)
  4-amino-5-aminomethyl-2-methylpyrimidine + H2O = 4-amino-5-hydroxymethyl-2-methylpyrimidine + NH4(+) [RHEA:31799]
  thiamine + H2O = 5-(2-hydroxyethyl)-4-methylthiazole + 4-amino-5-hydroxymethyl-2-methylpyrimidine + H(+) [RHEA:17509]
